CDP-diacylglycerol biosynthesis in Ophiocordyceps unilateralis

Class: Phospholipid metabolism. Proteins placed by automatic annotation (unreviewed entries).

Sub-pathway: CDP-diacylglycerol from sn-glycerol 3-phosphate
Step 3 of 3: phosphatidate cytidylyltransferase (EC 2.7.7.41). Genes: XA68_13989 (A0A2A9PBI5)
  a 1,2-diacyl-sn-glycero-3-phosphate + CTP + H(+) = a CDP-1,2-diacyl-sn-glycerol + diphosphate [RHEA:16229]

Not placed at a step:
Other members. Genes: XA68_11708 (A0A2A9PET6)
